A KEGG organism pathway
Organism: Novosphingobium resinovorum (Prokaryotes > Bacteria > Alphaproteobacteria > Novosphingobium)
Projected from a reference pathway through KEGG orthologs, so not all of it need apply to this organism.

[Reaction sequence 1 (genes listed for only part of it)]
1. Pyruvate => (R)-2-Methylmalate. Reaction R07399. No gene is listed for this step.
2. (R)-2-Methylmalate <=> 2-Methylmaleate. (R)-2-Methylmalate <=> 2-Methylmaleate + H2O (R03896, EC 4.2.1.35). Catalysed by 3-isopropylmalate/(R)-2-methylmalate dehydratase large subunit: BES08_21980, BES08_17585, BES08_22405; 3-isopropylmalate/(R)-2-methylmalate dehydratase small subunit: BES08_21985, BES08_17575, BES08_22400.
3. 2-Methylmaleate <=> D-erythro-3-Methylmalate. 2-Methylmaleate + H2O <=> D-erythro-3-Methylmalate (R03898, EC 4.2.1.35). Catalysed by 3-isopropylmalate/(R)-2-methylmalate dehydratase large subunit: BES08_21980, BES08_17585, BES08_22405; 3-isopropylmalate/(R)-2-methylmalate dehydratase small subunit: BES08_21985, BES08_17575, BES08_22400.
4. D-erythro-3-Methylmalate <=> 2-Oxobutanoate. 2-Oxobutanoate + CO2 + NADH + H+ <=> D-erythro-3-Methylmalate + NAD+ (R00994, EC 1.1.1.85). Catalysed by 3-isopropylmalate dehydrogenase: BES08_08045.

[Further reactions]
- Pyruvate => Parapyruvate. Parapyruvate <=> 2 Pyruvate (R00008, EC 4.1.3.17). Catalysed by 4-hydroxy-4-methyl-2-oxoglutarate aldolase: BES08_20515, BES08_28960.
- Pyruvate => (S)-2-Acetolactate. (S)-2-Acetolactate + CO2 <=> 2 Pyruvate (R00226, EC 2.2.1.6). Catalysed by acetolactate synthase I/II/III large subunit: BES08_04365, BES08_05225, BES08_25085, BES08_10685; acetolactate synthase I/III small subunit: BES08_04370.
- Itaconate <=> Itaconyl-CoA. ATP + Itaconate + CoA <=> ADP + Orthophosphate + Itaconyl-CoA (R02404, EC 6.2.1.5). Catalysed by succinyl-CoA synthetase alpha subunit: BES08_09055; succinyl-CoA synthetase beta subunit: BES08_13395.

The pathway described above: C5-Branched dibasic acid metabolism - Novosphingobium resinovorum
KEGG pathway nre00660
Class: Metabolism > Carbohydrate metabolism
